Organism: Anaerosolibacter carboniphilus. Proteins placed by automatic annotation (unreviewed entries).

Other members. Genes: HNQ80_004614 (A0A841L2Q1)

Pathway: butanoate metabolism (lipid metabolism) in Anaerosolibacter carboniphilus.
